A KEGG organism pathway
Organism: Sphingobium yanoikuyae (Prokaryotes > Bacteria > Alphaproteobacteria > Sphingobium)
Genes are placed on KEGG's reference pathway by orthology. The organism may not use every step.

Genes
A6768_22615: Ku protein [K10979]
ligD (A6768_22625): DNA ligase D [K01971; EC 6.5.1.1]

Name of this pathway: Non-homologous end-joining - Sphingobium yanoikuyae
KEGG pathway sya03450
Class: Genetic Information Processing > Replication and repair

Nonhomologous end joining (NHEJ) eliminates DNA double-strand breaks (DSBs) by direct ligation. NHEJ involves binding of the KU heterodimer to double-stranded DNA ends, recruitment of DNA-PKcs (MRX complex in yeast), processing of ends, and recruitment of the DNA ligase IV (LIG4)-XRCC4 complex, which brings about ligation. A recent study shows that bacteria accomplish NHEJ using just two proteins (Ku and DNA ligase), whereas eukaryotes require many factors. NHEJ repairs DSBs at all stages of the cell cycle, bringing about the ligation of two DNA DSBs without the need for sequence homology, and so is error-prone.
